Organism: Anaerostipes hadrus BPB5, genome GCF_001998765.1 (Clostridia); 7 of 9 orthologous groups of one pathway present.

- NadB, Aspartate oxidase (COG0029; EC 1.4.3.16): DO83_RS09050 (WP_008393441.1, 433 aa)
- NadA, Quinolinate synthase (COG0379; EC 2.5.1.72): DO83_RS09045 (WP_008393442.1, 302 aa)
- NadC, Nicotinate-nucleotide pyrophosphorylase (COG0157; EC 2.4.2.19): DO83_RS09055 (WP_008393440.1, 279 aa)
- PncB, Nicotinate phosphoribosyltransferase (COG1488; EC 6.3.4.21): DO83_RS04530 (WP_077325866.1, 484 aa)
- NadD, Nicotinate mononucleotide adenylyltransferase (COG1057; EC 2.7.7.18): DO83_RS13450 (WP_077327156.1, 207 aa)
- NadE, NAD+ synthase (COG0171; EC 6.3.1.5): DO83_RS10705 (WP_008390544.1, 632 aa)
- PncC, Nicotinamide mononucleotide deamidase (COG1546; EC 3.5.1.42): DO83_RS01995 (WP_044924214.1, 415 aa)
Not found in this genome: NadR (COG1056), NadR3 (COG3172)

Pathway or system: NAD biosynthesis.
